Phospholipid metabolism in Rhodoluna lacicola

Class: Lipid metabolism. Proteins placed by automatic annotation (unreviewed entries).

Other members. Genes: Rhola_00004730 (A0A060JFG3), Rhola_00008850 (A0A060JGP9)
